EMBL GEMs Trichococcus collinsii: Reactions with no subsystem
Organism: Trichococcus collinsii
17 reactions and 14 genes.

reaction | equation | compartment | EC | gene rule | PMID
ALCD3: Alcohol dehydrogenase (propanol) | Nicotinamide adenine dinucleotide + 1-Propanol <=> H+ + Nicotinamide adenine dinucleotide - reduced + Propanal | cytosol | 1.1.1.202 | WP_086987086.1 | -
ALCD4y: Alcohol dehydrogenase (butanol) NADP depnedent | Nicotinamide adenine dinucleotide phosphate + Butanol => Butanal + H+ + Nicotinamide adenine dinucleotide phosphate - reduced | cytosol | 1.1.1, 1.1.1.-, 1.1.1.1 | WP_086986034.1 | -
FLDO: NAD(P)H-flavin oxidoreductase | Reduced FMN + Nicotinamide adenine dinucleotide phosphate => FMN + H+ + Nicotinamide adenine dinucleotide phosphate - reduced | cytosol | 1.5.1.39 | WP_086987341.1 | -
GTHPe_1: Glutathione peroxidase | Oxidized glutathione + 2 H2O <=> 2 Reduced glutathione + Hydrogen peroxide | extracellular space | - | WP_086987486.1 | -
ICH: IMP cyclohydrolase | 5-Formamido-1-(5-phospho-D-ribosyl)imidazole-4-carboxamide => H2O + IMP | cytosol | 3.5.4.10 | WP_086986320.1 | -
KARA1i: Acetohydroxy acid isomeroreductase | (S)-2-Acetolactate + H+ + Nicotinamide adenine dinucleotide phosphate - reduced => (R)-2,3-Dihydroxy-3-methylbutanoate + Nicotinamide adenine dinucleotide phosphate | cytosol | 1.1.1.86 | WP_086984988.1 | -
NCTPPRT: Nicotinate phosphoribosyltransferase | Nicotinate D-ribonucleotide + Diphosphate <=> H+ + Nicotinate + 5-Phospho-alpha-D-ribose 1-diphosphate | cytosol | - | WP_086985544.1 | -
PGM_1: Phosphoglycerate mutase | 3-Phospho-D-glycerate <=> D-Glycerate 2-phosphate | cytosol | 5.4.2.12 | WP_086987632.1 or WP_086987639.1 | -
SCYSSL_1: SCYSSL | 2 Reduced glutathione + S-Sulfo-L-cysteine <=> L-Cysteine + Oxidized glutathione + H+ + Sulfite | cytosol | - | - | -
CYSLY3: Cysteine lyase (nadph) | L-Cysteine + H+ + Nicotinamide adenine dinucleotide phosphate - reduced => L-Alanine + Hydrogen sulfide + Nicotinamide adenine dinucleotide phosphate | cytosol | - | WP_086987167.1 | -
Growth: Biomass reaction | 0.000215957 10-Formyltetrahydrofolate + 0.497466 L-Alanine + 0.000215957 S-Adenosyl-L-methionine + 0.286451 L-Arginine + 0.233442 L-Asparagine + 0.233442 L-Aspartate + 52.4155 ATP + 0.00504062 Calcium + 0.00504062 Chloride + 0.000557809 Coenzyme A + 9.68419e-05 Co2+ + 0.129292 CTP + 0.000686609 Cu2+ + 0.0886878 L-Cysteine + 0.0253397 DATP + 0.0261638 DCTP + 0.0261638 DGTP + 0.0253397 DTTP + 0.000215957 Flavin adenine dinucleotide oxidized + 0.00650293 Fe2+ + 0.00756142 Fe3+ + 0.254849 L-Glutamine + 0.254849 L-Glutamate + 0.59329 Glycine + 0.208303 GTP + 47.0666 H2O + 0.0917461 L-Histidine + 0.281354 L-Isoleucine + 0.189029 Potassium + 0.436303 L-Leucine + 0.332324 L-Lysine + 0.148832 L-Methionine + 0.00840103 Magnesium + 0.000215957 5,10-Methylenetetrahydrofolate + 0.000669178 Mn2+ + 9.68419e-05 Menaquinol 8 + 0.00177318 Nicotinamide adenine dinucleotide + 0.000432883 Nicotinamide adenine dinucleotide phosphate + 0.179414 L-Phenylalanine + 0.214074 L-Proline + 0.000215957 Pyridoxal 5'-phosphate + 0.000215957 Riboflavin + 0.208977 L-Serine + 0.004201 Sulfate + 0.000215957 5,6,7,8-Tetrahydrofolate + 0.000215957 Thiamine diphosphate + 0.245675 L-Threonine + 0.0550478 L-Tryptophan + 0.133541 L-Tyrosine + 0.0968419 Undecaprenyl-diphospho-N-acetylmuramoyl-(N-acetylglucosamine)-L-ala-D-glu-meso-2,6-diaminopimeloyl-D-ala-D-ala + 0.139553 UTP + 0.409798 L-Valine + 0.000330231 Zinc => 52.2462 ADP + 52.2462 H+ + 52.242 Phosphate + 0.749462 Diphosphate | cytosol | - | - | -
SHSL1_1: O succinylhomoserine lyase  L cysteine | L-Cysteine + O-Succinyl-L-homoserine => H+ + Succinate + L Cystathionine | cytosol | - | WP_086987334.1 | -
CYSTL_1: Cystathionine b lyase | H2O + L Cystathionine => L-Homocysteine + Ammonium + Pyruvate | cytosol | - | - | -
POR_2: Pyruvate synthase | Coenzyme A + Pyruvate + Ferredoxin (oxidized form 4:2) <=> Acetyl-CoA + CO2 + H+ + Ferredoxin (reduced form 4:2) | cytosol | - | WP_086984836.1 | -
HMGCOASi: Hydroxymethylglutaryl CoA synthase (ir) | Acetoacetyl-CoA + Acetyl-CoA + H2O => Coenzyme A + H+ + Hydroxymethylglutaryl CoA | cytosol | 2.3.3.10 | WP_086987417.1 | -
HMGCOARi: Hydroxymethylglutaryl CoA reductase (ir) | 2 H+ + 2 Nicotinamide adenine dinucleotide phosphate - reduced + Hydroxymethylglutaryl CoA => Coenzyme A + 2 Nicotinamide adenine dinucleotide phosphate + R Mevalonate | cytosol | 1.1.1.34 | WP_086987418.1 | -
SULR3_1: Sulfite reductase (ferredoxin dependent) | 8 H+ + Sulfite + 3 Ferredoxin (reduced form 4:2) => 3 H2O + Hydrogen sulfide + 3 Ferredoxin (oxidized form 4:2) | cytosol | - | - | -